A KEGG organism pathway
Organism: Nipponia nippon (crested ibis) (Eukaryotes > Animals > Birds > other Neoaves)
Genes are placed on KEGG's reference pathway by orthology. The organism may not use every step.

## Genes
  TCIRG1 (104009033): V-type proton ATPase 116 kDa subunit a isoform 3-like [K02154]
  ATP6V0A1 (104009877): V-type proton ATPase 116 kDa subunit a isoform 1 [K02154]
  ATP6V0A4 (104012376): V-type proton ATPase 116 kDa subunit a isoform 4 [K02154]
  ATP6V0A2 (104019709): V-type proton ATPase 116 kDa subunit a isoform 2 isoform X1 [K02154]
  ATP6V0D1 (104017441): V-type proton ATPase subunit d 1 [K02146]
  ATP6V0D2 (104022785): V-type proton ATPase subunit d 2 [K02146]
  ATP6V1H (104019760): V-type proton ATPase subunit H isoform X1 [K02144]
  ATP6AP1 (104011823): V-type proton ATPase subunit S1 [K03662]
  ATP6V0C (104011181): V-type proton ATPase 16 kDa proteolipid subunit [K02155]
  ATP6V0B (104015429): V-type proton ATPase 21 kDa proteolipid subunit [K03661]
  DMXL1 (104014568): LOW QUALITY PROTEIN: dmX-like protein 1 [K24155]
  DMXL2 (104017139): dmX-like protein 2 isoform X1 [K24155]
  WDR7 (104010833): WD repeat-containing protein 7 isoform X1 [K24738]
  NCOA7 (104008852): nuclear receptor coactivator 7 isoform X1 [K25442]
  CTSA (104018334): lysosomal protective protein [K13289; EC 3.4.16.5]
  CTSB (104014687): cathepsin [K01363; EC 3.4.22.1]
  CTSC (104017387): dipeptidyl peptidase 1 [K01275; EC 3.4.14.1]

## Compounds on the reference map, across all species
ATP; ADP; D-Mannose; D-Mannose 6-phosphate

Name of this pathway: Lysosome - Nipponia nippon (crested ibis)
KEGG pathway nni04142
Class: Cellular Processes > Transport and catabolism

Lysosomes are membrane-delimited organelles in animal cells serving as the cell's main digestive compartment to which all sorts of macromolecules are delivered for degradation. They contain more than 40 hydrolases in an acidic environment (pH of about 5). After synthesis in the ER, lysosomal enzymes are decorated with mannose-6-phosphate residues, which are recognized by mannose-6-phosphate receptors in the trans-Golgi network. They are packaged into clathrin-coated vesicles and are transported to late endosomes. Substances for digestion are acquired by the lysosomes via a series of processes including endocytosis, phagocytosis, and autophagy.

## Related pathways
  Other glycan degradation; Glycosaminoglycan degradation; SNARE interactions in vesicular transport; Autophagy - animal; Endocytosis
